One subsystem of AGORA2 Bacteroides intestinalis 341 DSM 17393, a genome-scale metabolic model of Bacteroides intestinalis 341 DSM 17393, version 2.01: 3 reactions and 5 genes.

reaction | equation | compartment | EC | gene rule | PMID
Superoxide Dismutase | 2 H+ + 2 superoxide → Hydrogen peroxide + O2 | cytosol | 1.15.1.1 | 471870.8.peg.2298 | -
hydrogen peroxide reductase (thioredoxin) | Hydrogen peroxide + Reduced thioredoxin → 2 H2O + Oxidized thioredoxin | cytosol | 1.11.1.7 | 471870.8.peg.2735 or 471870.8.peg.3684 or 471870.8.peg.4362 | -
Hydrogen-Peroxide:Hydrogen-Peroxide Oxidoreductase Ec:1.11.1.6 | 2 Hydrogen peroxide → 2 H2O + O2 | cytosol | 1.11.1.6 | 471870.8.peg.843 | -

Genes: 471870.8.peg.2298, 471870.8.peg.2735, 471870.8.peg.3684, 471870.8.peg.4362, 471870.8.peg.843

Subsystem: ROS detoxification